Pathway: Phenylalanine, tyrosine and tryptophan biosynthesis - Porphyromonas crevioricanis
KEGG pathway pcre00400
Organism: Porphyromonas crevioricanis (Prokaryotes > Bacteria > Bacteroidota > Porphyromonas)
Projected from a reference pathway through KEGG orthologs, so not all of it need apply to this organism.
Class: Metabolism > Amino acid metabolism

## Shikimate pathway, phosphoenolpyruvate + erythrose-4P => chorismate (module M00022, partly present)
1) Phosphoenolpyruvate + D-Erythrose 4-phosphate => 2-Dehydro-3-deoxy-D-arabino-heptonate 7-phosphate. Reaction R01826. No gene is listed for this step.
2) 2-Dehydro-3-deoxy-D-arabino-heptonate 7-phosphate => 3-Dehydroquinate. 2-Dehydro-3-deoxy-D-arabino-heptonate 7-phosphate <=> 3-Dehydroquinate + Orthophosphate (R03083, EC 4.2.3.4). Catalysed by 3-dehydroquinate synthase: aroB (NCTC12858_00762).
3) 3-Dehydroquinate <=> 3-Dehydroshikimate. 3-Dehydroquinate <=> 3-Dehydroshikimate + H2O (R03084, EC 4.2.1.10). Catalysed by 3-dehydroquinate dehydratase II: yqhS (NCTC12858_01416).
4) 3-Dehydroshikimate <=> Shikimate. Reaction R02413. No gene is listed for this step.
5) Shikimate => Shikimate 3-phosphate. ATP + Shikimate <=> ADP + Shikimate 3-phosphate (R02412, EC 2.7.1.71). Catalysed by shikimate kinase: aroK (NCTC12858_00518).
6) Shikimate 3-phosphate <=> 5-O-(1-Carboxyvinyl)-3-phosphoshikimate. Phosphoenolpyruvate + Shikimate 3-phosphate <=> Orthophosphate + 5-O-(1-Carboxyvinyl)-3-phosphoshikimate (R03460, EC 2.5.1.19). Catalysed by 3-phosphoshikimate 1-carboxyvinyltransferase: aroA (NCTC12858_00004).
7) 5-O-(1-Carboxyvinyl)-3-phosphoshikimate => Chorismate. 5-O-(1-Carboxyvinyl)-3-phosphoshikimate <=> Chorismate + Orthophosphate (R01714, EC 4.2.3.5). Catalysed by chorismate synthase: aroC (NCTC12858_01358).

## Further reactions
  Chorismate => Anthranilate. Chorismate + Ammonia <=> Anthranilate + Pyruvate + H2O (R00985, EC 4.1.3.27). Catalysed by anthranilate synthase component II: trpG (NCTC12858_00626).
  Chorismate => Anthranilate. Chorismate + L-Glutamine <=> Anthranilate + Pyruvate + L-Glutamate (R00986, EC 4.1.3.27). Catalysed by anthranilate synthase component II: trpG.
  Chorismate <=> Prephenate (R01715, EC 5.4.99.5). Catalysed by chorismate mutase: aroF (NCTC12858_01090).
